Glycerolipid metabolism - Pseudomonas viciae
KEGG pathway pvk00561
Organism: Pseudomonas viciae (Prokaryotes > Bacteria > other Gammaproteobacteria > Pseudomonas)
Genes are placed on KEGG's reference pathway by orthology. The organism may not use every step.
Class: Metabolism > Lipid metabolism

Acylglycerol degradation (module M00098, partly present)
1) Triacylglycerol => 1,2-Diacyl-sn-glycerol. Triacylglycerol + H2O <=> 1,2-Diacyl-sn-glycerol + Fatty acid (R02250, EC 3.1.1.3). Catalysed by triacylglycerol lipase: EPZ47_10735, EPZ47_02965.
2) 1,2-Diacyl-sn-glycerol => 1-Acylglycerol. 1,2-Diacyl-sn-glycerol + H2O <=> 1-Acylglycerol + Fatty acid (R02687, EC 3.1.1.3). Catalysed by triacylglycerol lipase: EPZ47_10735, EPZ47_02965.
3) 1-Acylglycerol => Glycerol. Reaction R01351. No gene is listed for this step.

Further reactions
sn-Glycerol 3-phosphate => 1-Acyl-sn-glycerol 3-phosphate. sn-Glycerol 3-phosphate + Acyl-CoA <=> 1-Acyl-sn-glycerol 3-phosphate + CoA (R00851, EC 2.3.1.15). Catalysed by glycerol-3-phosphate O-acyltransferase: plsB (EPZ47_05685).
1-Acyl-sn-glycerol 3-phosphate => Phosphatidate. Phosphatidate + CoA <=> 1-Acyl-sn-glycerol 3-phosphate + Acyl-CoA (R02241, EC 2.3.1.51). Catalysed by 1-acyl-sn-glycerol-3-phosphate acyltransferase: EPZ47_20245, EPZ47_00040.
Glycerol => sn-Glycerol 3-phosphate. ATP + Glycerol <=> ADP + sn-Glycerol 3-phosphate (R00847, EC 2.7.1.30). Catalysed by glycerol kinase: glpK (EPZ47_23285).
Acyl phosphate + sn-Glycerol 3-phosphate => 1-Acyl-sn-glycerol 3-phosphate. Acyl phosphate + sn-Glycerol 3-phosphate <=> 1-Acyl-sn-glycerol 3-phosphate + Orthophosphate (R12241, EC 2.3.1.275). Catalysed by acyl phosphate:glycerol-3-phosphate acyltransferase: plsY (EPZ47_27150).
1,2-Diacyl-sn-glycerol => Phosphatidate. ATP + 1,2-Diacyl-sn-glycerol <=> ADP + Phosphatidate (R02240, EC 2.7.1.107). Catalysed by diacylglycerol kinase (ATP): EPZ47_06190.
D-Glyceraldehyde <=> D-Glycerate. D-Glyceraldehyde + NAD+ + H2O <=> D-Glycerate + NADH + H+ (R01752, EC 1.2.1.3). Catalysed by aldehyde dehydrogenase (NAD+): EPZ47_11505, EPZ47_17895, EPZ47_18565.
D-Glycerate => 2-Phospho-D-glycerate. D-Glycerate + ATP <=> 2-Phospho-D-glycerate + ADP (R08572, EC 2.7.1.165). Catalysed by glycerate 2-kinase: EPZ47_11870; glycerate 2-kinase: EPZ47_21065.
Glycerol <=> D-Glyceraldehyde. Glycerol + NADP+ <=> D-Glyceraldehyde + NADPH + H+ (R01041, EC 1.1.1.2). Catalysed by alcohol dehydrogenase (NADP+): EPZ47_20355.
Acyl-[acyl-carrier protein] => Acyl phosphate. Acyl-[acyl-carrier protein] + Orthophosphate <=> Acyl phosphate + Acyl-carrier protein (R12240, EC 2.3.1.274). Catalysed by phosphate acyltransferase: plsX (EPZ47_20510).

Compounds on the reference map, across all species
UDP-glucose; Acyl-CoA; sn-Glycerol 3-phosphate; D-Glucose 1-phosphate; Glycerone phosphate; Glycerol; Fatty acid; Acyl-[acyl-carrier protein]; Glycerone; 3-Phospho-D-glycerate; D-Glycerate; Phosphatidate; Triacylglycerol; D-Glyceraldehyde; 2-Phospho-D-glycerate; 1,2-Diacyl-sn-glycerol; 1-Acyl-sn-glycerol 3-phosphate; 3-Hydroxypropanal; 1-Acylglycerol; Acyl phosphate; Propane-1,3-diol; 1,2-Diacyl-3-beta-D-galactosyl-sn-glycerol; 3-D-Glucosyl-1,2-diacylglycerol; 2-Acyl-3-O-(beta-D-galactosyl)-sn-glycerol; 1,2-Diacyl-3-[3-(alpha-D-N-acetylneuraminyl)-beta-D-galactosyl]-sn-glycerol; 3-beta-D-Galactosyl-sn-glycerol; Digalactosyl-diacylglycerol; Acyl1-monogalactosyl-diacylglycerol; Diglucosyldiacylglycerol; Glycerophosphoglycoglycerolipid; Lipoteichoic acid; 1,2-Diacyl-3-alpha-D-glucosyl-sn-glycerol; alpha-Kojibiosyldiacylglycerol; UDP-6-sulfoquinovose; Sulfoquinovosyldiacylglycerol; Glycerophosphoglycoglycerolipid; Lipoteichoic acid; 1,2-Diacyl-3-O-[beta-D-galactosyl-(1->6)-beta-D-galactosyl]-sn-glycerol

Related pathways
Glycolysis / Gluconeogenesis; Fatty acid degradation; Glycerophospholipid metabolism
